Organism: Pisum sativum
Source: MapMan bin assignment (PLAZA 5.0)

Subgroup 1 (2):
Psat5g262520, Psat7g122920

Subgroup 2 (1):
Psat4g218000

MapMan bin: Protein modification > phosphorylation > TKL protein kinase superfamily > URK kinase families
Identifier: 18.4.1.29
Parent bin: Protein modification > phosphorylation > TKL protein kinase superfamily
Child terms with annotated genes: Protein modification > phosphorylation > TKL protein kinase superfamily > URK kinase families > protein kinase (URK-1) (2); Protein modification > phosphorylation > TKL protein kinase superfamily > URK kinase families > protein kinase (URK-3) (1)
